A KEGG organism pathway
Organism: Acetivibrio clariflavus (Prokaryotes > Bacteria > Clostridia > Acetivibrio)
Projected from a reference pathway through KEGG orthologs, so not all of it need apply to this organism.

## Reactions
4-Hydroxy-2-oxopentanoate => Acetaldehyde + Pyruvate. Acetaldehyde + Pyruvate <=> 4-Hydroxy-2-oxopentanoate (R00750, EC 4.1.3.39). Catalysed by 4-hydroxy 2-oxovalerate aldolase: Clocl_3102.
2-Hydroxymuconate <=> gamma-Oxalocrotonate (R03966, EC 5.3.2.6). Catalysed by 4-oxalocrotonate tautomerase: Clocl_0827.
Glutaconyl-1-CoA => Crotonoyl-CoA. Glutaconyl-1-CoA <=> Crotonoyl-CoA + CO2 (R03028, EC 1.3.8.6, 7.2.4.5). Catalysed by carboxybiotin decarboxylase: Clocl_1926; glutaconyl-CoA/methylmalonyl-CoA decarboxylase subunit gamma: Clocl_1498; glutaconyl-CoA/methylmalonyl-CoA decarboxylase subunit delta: Clocl_2258.

The pathway described above: Benzoate degradation - Acetivibrio clariflavus
KEGG pathway ccl00362
Class: Metabolism > Xenobiotics biodegradation and metabolism
